L-isoleucine biosynthesis in Pseudomonas meliae

Class: Amino-acid biosynthesis. Proteins placed by automatic annotation (unreviewed entries).

Sub-pathway: L-isoleucine from 2-oxobutanoate
Step 1 of 4: acetolactate synthase (EC 2.2.1.6). Genes: ALO64_03035 (A0A0N8S4M6), ALO64_03034 (A0A0P9UQ40)
  2 pyruvate + H(+) = (2S)-2-acetolactate + CO2 [RHEA:25249]
Step 2 of 4: ketol-acid reductoisomerase (NADP(+)) (EC 1.1.1.86); ketol-acid reductoisomerase [NAD(P)(+)] (EC 1.1.1.383). Genes: ilvC (ALO64_03033, A0A0P9ZHI3)
  (2R)-2,3-dihydroxy-3-methylbutanoate + NADP(+) = (2S)-2-acetolactate + NADPH + H(+) [RHEA:22068]
  (2R,3R)-2,3-dihydroxy-3-methylpentanoate + NADP(+) = (S)-2-ethyl-2-hydroxy-3-oxobutanoate + NADPH + H(+) [RHEA:13493]
Step 3 of 4: dihydroxy-acid dehydratase (EC 4.2.1.9). Genes: ilvD (ALO64_00890, A0A0P9X9P1)
  (2R,3R)-2,3-dihydroxy-3-methylpentanoate = (S)-3-methyl-2-oxopentanoate + H2O [RHEA:27694]
  (2R)-2,3-dihydroxy-3-methylbutanoate = 3-methyl-2-oxobutanoate + H2O [RHEA:24809]
Step 4 of 4: branched-chain-amino-acid transaminase (EC 2.6.1.42). Genes: ALO64_00425 (A0A0P9VKW0)
  L-isoleucine + 2-oxoglutarate = (S)-3-methyl-2-oxopentanoate + L-glutamate [RHEA:24801]
  L-leucine + 2-oxoglutarate = 4-methyl-2-oxopentanoate + L-glutamate [RHEA:18321]
  L-valine + 2-oxoglutarate = 3-methyl-2-oxobutanoate + L-glutamate [RHEA:24813]
